Organism: Pseudohaliea rubra DSM 19751. Proteins placed by automatic annotation (unreviewed entries).

Member: D-alanine--D-alanine ligase (EC 6.3.2.4). Genes: ddl (HRUBRA_02209, A0A095XU98)
  2 D-alanine + ATP = D-alanyl-D-alanine + ADP + phosphate + H(+) [RHEA:11224]
Member: UDP-N-acetylmuramate dehydrogenase (EC 1.3.1.98). Genes: murB (HRUBRA_02039, A0A095VQE8)
  UDP-N-acetyl-alpha-D-muramate + NADP(+) = UDP-N-acetyl-3-O-(1-carboxyvinyl)-alpha-D-glucosamine + NADPH + H(+) [RHEA:12248]
Member: UDP-N-acetylmuramoyl-L-alanine--D-glutamate ligase (EC 6.3.2.9). Genes: murD (HRUBRA_02205, A0A095VP55)
  UDP-N-acetyl-alpha-D-muramoyl-L-alanine + D-glutamate + ATP = UDP-N-acetyl-alpha-D-muramoyl-L-alanyl-D-glutamate + ADP + phosphate + H(+) [RHEA:16429]
Member: UDP-N-acetylglucosamine 1-carboxyvinyltransferase (EC 2.5.1.7). Genes: murA (HRUBRA_01478, A0A095VSA8)
  phosphoenolpyruvate + UDP-N-acetyl-alpha-D-glucosamine = UDP-N-acetyl-3-O-(1-carboxyvinyl)-alpha-D-glucosamine + phosphate [RHEA:18681]
Member: UDP-N-acetylmuramate--L-alanine ligase (EC 6.3.2.8). Genes: murC (HRUBRA_02208, A0A095VPF4)
  UDP-N-acetyl-alpha-D-muramate + L-alanine + ATP = UDP-N-acetyl-alpha-D-muramoyl-L-alanine + ADP + phosphate + H(+) [RHEA:23372]
Member: UDP-N-acetylmuramoyl-L-alanyl-D-glutamate--2,6-diaminopimelate ligase (EC 6.3.2.13). Genes: murE (HRUBRA_02202, A0A095WXB5)
  UDP-N-acetyl-alpha-D-muramoyl-L-alanyl-D-glutamate + meso-2,6-diaminopimelate + ATP = UDP-N-acetyl-alpha-D-muramoyl-L-alanyl-gamma-D-glutamyl-meso-2,6-diaminopimelate + ADP + phosphate + H(+) [RHEA:23676]
Member: peptidoglycan glycosyltransferase (EC 2.4.99.28). Genes: mrdB (HRUBRA_02825, A0A095VMH2), ftsW (HRUBRA_02206, A0A095VQ60), HRUBRA_01410 (A0A095WZE9), HRUBRA_00915 (A0A095XXX8)
  [GlcNAc-(1->4)-Mur2Ac(oyl-L-Ala-gamma-D-Glu-L-Lys-D-Ala-D-Ala)](n)-di-trans,octa-cis-undecaprenyl diphosphate + beta-D-GlcNAc-(1->4)-Mur2Ac(oyl-L-Ala-gamma-D-Glu-L-Lys-D-Ala-D-Ala)-di-trans,octa-cis-undecaprenyl diphosphate = [GlcNAc-(1->4)-Mur2Ac(oyl-L-Ala-gamma-D-Glu-L-Lys-D-Ala-D-Ala)](n+1)-di-trans,octa-cis-undecaprenyl diphosphate + di-trans,octa-cis-undecaprenyl diphosphate + H(+) [RHEA:23708]
Member: UDP-N-acetylmuramoyl-tripeptide--D-alanyl-D-alanine ligase (EC 6.3.2.10). Genes: murF (HRUBRA_02203, A0A095VPE8)
  D-alanyl-D-alanine + UDP-N-acetyl-alpha-D-muramoyl-L-alanyl-gamma-D-glutamyl-meso-2,6-diaminopimelate + ATP = UDP-N-acetyl-alpha-D-muramoyl-L-alanyl-gamma-D-glutamyl-meso-2,6-diaminopimeloyl-D-alanyl-D-alanine + ADP + phosphate + H(+) [RHEA:28374]
Member: phospho-N-acetylmuramoyl-pentapeptide-transferase (EC 2.7.8.13). Genes: mraY (HRUBRA_02204, A0A095XU94)
  UDP-N-acetyl-alpha-D-muramoyl-L-alanyl-gamma-D-glutamyl-meso-2,6-diaminopimeloyl-D-alanyl-D-alanine + di-trans,octa-cis-undecaprenyl phosphate = di-trans,octa-cis-undecaprenyl diphospho-N-acetyl-alpha-D-muramoyl-L-alanyl-D-glutamyl-meso-2,6-diaminopimeloyl-D-alanyl-D-alanine + UMP [RHEA:28386]
Member: undecaprenyldiphospho-muramoylpentapeptide beta-N-acetylglucosaminyltransferase (EC 2.4.1.227). Genes: murG (HRUBRA_02207, A0A095WXB9)
  di-trans,octa-cis-undecaprenyl diphospho-N-acetyl-alpha-D-muramoyl-L-alanyl-D-glutamyl-meso-2,6-diaminopimeloyl-D-alanyl-D-alanine + UDP-N-acetyl-alpha-D-glucosamine = di-trans,octa-cis-undecaprenyl diphospho-[N-acetyl-alpha-D-glucosaminyl-(1->4)]-N-acetyl-alpha-D-muramoyl-L-alanyl-D-glutamyl-meso-2,6-diaminopimeloyl-D-alanyl-D-alanine + UDP + H(+) [RHEA:31227]
Other members. Genes: HRUBRA_02828 (A0A095VN89), ftsI (HRUBRA_02201, A0A095VQ58), murJ (HRUBRA_01677, A0A095VQU5), mrdA (HRUBRA_02824, A0A095WV70)

Pathway: peptidoglycan biosynthesis (cell wall biogenesis) in Pseudohaliea rubra DSM 19751.
